Multi-process regulation > phosphatidylinositol and inositol phosphate system > biosynthesis > phosphatidylinositol kinase activities
Anthoceros agrestis, MapMan bin assignment (PLAZA 5.0)

Identifier: 27.5.1.4
Parent bin: Multi-process regulation > phosphatidylinositol and inositol phosphate system > biosynthesis
Child terms with annotated genes: Multi-process regulation > phosphatidylinositol and inositol phosphate system > biosynthesis > phosphatidylinositol kinase activities > phosphatidylinositol 3-kinase (VPS34) (1); Multi-process regulation > phosphatidylinositol and inositol phosphate system > biosynthesis > phosphatidylinositol kinase activities > phosphatidylinositol 4-kinase activities (3); Multi-process regulation > phosphatidylinositol and inositol phosphate system > biosynthesis > phosphatidylinositol kinase activities > phosphatidylinositol 4-phosphate 5-kinase (PIP5K) (1); Multi-process regulation > phosphatidylinositol and inositol phosphate system > biosynthesis > phosphatidylinositol kinase activities > phosphatidylinositol 3-phosphate 5-kinase (FAB1) (1); Multi-process regulation > phosphatidylinositol and inositol phosphate system > biosynthesis > phosphatidylinositol kinase activities > phosphatidylinositol 3,5-bisphosphate biosynthesis scaffold protein (VAC14) (1)

Multi-process regulation > phosphatidylinositol and inositol phosphate system > biosynthesis > phosphatidylinositol kinase activities > phosphatidylinositol 3-kinase (VPS34) (1):
- AagrBONN_evm.TU.Sc2ySwM_228.633

Multi-process regulation > phosphatidylinositol and inositol phosphate system > biosynthesis > phosphatidylinositol kinase activities > phosphatidylinositol 4-kinase activities (3):
AagrBONN_evm.TU.Sc2ySwM_228.921, AagrBONN_evm.TU.Sc2ySwM_344.1888, AagrBONN_evm.TU.Sc2ySwM_368.564

Multi-process regulation > phosphatidylinositol and inositol phosphate system > biosynthesis > phosphatidylinositol kinase activities > phosphatidylinositol 4-phosphate 5-kinase (PIP5K) (1):
- AagrBONN_evm.TU.Sc2ySwM_362.2369

Multi-process regulation > phosphatidylinositol and inositol phosphate system > biosynthesis > phosphatidylinositol kinase activities > phosphatidylinositol 3-phosphate 5-kinase (FAB1) (1):
AagrBONN_evm.TU.Sc2ySwM_228.2756

Multi-process regulation > phosphatidylinositol and inositol phosphate system > biosynthesis > phosphatidylinositol kinase activities > phosphatidylinositol 3,5-bisphosphate biosynthesis scaffold protein (VAC14) (1):
- AagrBONN_evm.TU.Sc2ySwM_228.2276
